One subsystem of 2932264.3 (emmamglass/ProbioticsAndWomensHealth), a genome-scale metabolic model of Bowdeniella massiliensis: 12 reactions and 16 genes.
The model file names no subsystems; reactions are grouped by the subsystem or pathway that their identifiers have in BiGG, VMH, KEGG or MetaCyc, so a group may be only a fragment of its pathway.
The model names genes by KEGG entries, such as amy:ADJ76_00590. These are probably homologs, not this organism's own genes.

reaction | equation | compartment | EC | gene rule | PMID
Complex_II | Succinate + Q <=> QH2 + Fumarate | cytosol | 1.3.5.1 | amy:ADJ76_00590 or gez:FE251_12575 or fsl:EJO69_00670 or flh:EJ997_01060 or fsl:EJO69_00675 or flh:EJ997_02120 | -
Fumarate Hydratase | L-Malate <=> H2O + Fumarate | cytosol | 4.2.1.2 | diz:CT688_09985 or tbw:NCTC13354_00479 | -
Succinate Thiokinase | ATP + CoA + Succinate <=> Succinyl-CoA + ADP + Phosphate | cytosol | 6.2.1.5 | iva:Isova_0761 or gez:FE251_12700 | -
2-oxoacid dehydrogenase family protein | Succinyl-CoA + Dihydrolipoamide-E <=> S-Succinyldihydrolipoamide-E + CoA | cytosol | 2.3.1.61 | gez:FE251_08990 | -
2-oxoglutarate dehydrogenase E1 component, putative / oxoglutarate decarboxylase, putative / alpha-ketoglutaric dehydrogenase, putative | 3-Carboxy-1-hydroxypropyl-ThPP + Enzyme N6-(lipoyl)lysine <=> TPP + S-Succinyldihydrolipoamide-E | cytosol | 1.2.4.2 | gez:FE251_12330 | -
2-Oxoglutarate Dehydrogenase E1 Component, Putative / Oxoglutarate Decarboxylase, Putative / Alpha-Ketoglutaric Dehydrogenase, Putative | 2-Oxoglutarate + TPP + H+ => 3-Carboxy-1-hydroxypropyl-ThPP + CO2 | cytosol | 1.2.4.2 | gez:FE251_12330 | -
Malate Dehydrogenase (Nad) | NAD + L-Malate <=> NADH + Oxaloacetate + H+ | cytosol | 1.1.1.299, 1.1.1.37 | avu:BK816_06670 | -
Citrate Synthase | H2O + Acetyl-CoA + Oxaloacetate => Citrate + CoA + H+ | cytosol | 2.3.3.1, 2.3.3.16, 2.3.3.3 | gez:FE251_02715 | -
Aconitate Hydratase | Citrate <=> H2O + cis-Aconitate | cytosol | 4.2.1.3, 4.2.1.4 | cej:GC089_10040 | -
Aconitate Hydratase, Cytoplasmic, Putative / Citrate Hydro-Lyase/Aconitase, Putative | cis-Aconitate + H2O <=> Isocitrate | cytosol | 4.2.1.3 | cej:GC089_10040 | -
Isocitrate:Nadp+ Oxidoreductase | NADP + Isocitrate <=> NADPH + H+ + Oxalosuccinate | cytosol | 1.1.1.42 | aez:C3E78_14280 | -
IDH (ambiguous) | Oxalosuccinate + H+ => CO2 + 2-Oxoglutarate | cytosol | 1.1.1.42, 4.1.1.- | aez:C3E78_14280 | -

Subsystem: Citrate cycle (TCA cycle)